A KEGG organism pathway
Organism: Sphingobacterium cellulitidis (Prokaryotes > Bacteria > Bacteroidota > Sphingobacterium)
Genes are placed on KEGG's reference pathway by orthology. The organism may not use every step.
Only part of this genome's gene assignments is listed here.

[Reaction sequence 1 (genes listed for only part of it)]
1. Glycine + Lipoylprotein => [Protein]-S8-aminomethyldihydrolipoyllysine + CO2. Reaction R03425.
2. [Protein]-S8-aminomethyldihydrolipoyllysine + Tetrahydrofolate <=> Dihydrolipoylprotein + 5,10-Methylenetetrahydrofolate + Ammonia (R04125, EC 2.1.2.10). Catalysed by glycine cleavage system T protein (aminomethyltransferase): gcvT (ACF3OC_00135).
3. Dihydrolipoylprotein => Lipoylprotein. Dihydrolipoylprotein + NAD+ <=> Lipoylprotein + NADH + H+ (R03815, EC 1.8.1.4). Catalysed by dihydrolipoyl dehydrogenase: lpdA (ACF3OC_02480), lpdA (ACF3OC_02495).
4. From the substrate of step 2: Glycine + Tetrahydrofolate => Ammonia + 5,10-Methylenetetrahydrofolate. Glycine + Tetrahydrofolate + NAD+ <=> 5,10-Methylenetetrahydrofolate + Ammonia + CO2 + NADH + H+ (R01221, EC 1.4.1.27). Catalysed by dihydrolipoyl dehydrogenase: lpdA; glycine cleavage system T protein (aminomethyltransferase): gcvT.

[Further reactions]
- L-Aspartate => 4-Phospho-L-aspartate. ATP + L-Aspartate <=> ADP + 4-Phospho-L-aspartate (R00480, EC 2.7.2.4). Catalysed by bifunctional aspartokinase / homoserine dehydrogenase 1: thrA (ACF3OC_04115).
- L-Aspartate 4-semialdehyde <=> L-Homoserine. L-Homoserine + NAD+ <=> L-Aspartate 4-semialdehyde + NADH + H+ (R01773, EC 1.1.1.3). Catalysed by bifunctional aspartokinase / homoserine dehydrogenase 1: thrA.
- L-Aspartate 4-semialdehyde <=> L-Homoserine. L-Homoserine + NADP+ <=> L-Aspartate 4-semialdehyde + NADPH + H+ (R01775, EC 1.1.1.3). Catalysed by bifunctional aspartokinase / homoserine dehydrogenase 1: thrA.
- L-Serine => Pyruvate. L-Serine <=> Pyruvate + Ammonia (R00220, EC 4.3.1.19). Catalysed by threonine dehydratase: ilvA (ACF3OC_15835).
- Glycine <=> L-2-Amino-3-oxobutanoic acid. Acetyl-CoA + Glycine <=> CoA + L-2-Amino-3-oxobutanoic acid (R00371, EC 2.3.1.29). Catalysed by glycine C-acetyltransferase: kbl (ACF3OC_00680).
- L-Threonine => 2-Oxobutanoate. L-Threonine <=> 2-Oxobutanoate + Ammonia (R00996, EC 4.3.1.19). Catalysed by threonine dehydratase: ilvA.

The pathway described above: Glycine, serine and threonine metabolism - Sphingobacterium cellulitidis
KEGG pathway scel00260
Class: Metabolism > Amino acid metabolism
